EMBL GEMs Granulicella rosea DSM 18704: Pentose phosphate pathway
Organism: Granulicella rosea DSM 18704
14 reactions and 13 genes.
The model file names no subsystems; reactions are grouped by the subsystem or pathway that their identifiers have in BiGG, VMH, KEGG or MetaCyc, so a group may be only a fragment of its pathway.

- Sedoheptulose 1,7-bisphosphate <=> Dihydroxyacetone phosphate + D-Erythrose 4-phosphate in the cytosol. Sedoheptulose 1,7-bisphosphate D-glyceraldehyde-3-phosphate-lyase (EC 4.1.2.13), no gene assigned.
- Glyceraldehyde 3-phosphate + Sedoheptulose 7-phosphate <=> D-Erythrose 4-phosphate + D-Fructose 6-phosphate in the cytosol. Transaldolase (EC 2.2.1.2), encoded by WP_089406596.1.
- D-Erythrose 4-phosphate + D-Xylulose 5-phosphate <=> D-Fructose 6-phosphate + Glyceraldehyde 3-phosphate in the cytosol. Transketolase (EC 2.2.1.1), encoded by WP_089409226.1.
- Alpha-D-Ribose 5-phosphate + D-Xylulose 5-phosphate <=> Glyceraldehyde 3-phosphate + Sedoheptulose 7-phosphate in the cytosol. Transketolase (EC 2.2.1.1), encoded by WP_089409226.1.
- D-Glucose 6-phosphate + NADP+ <=> 6-phospho-D-glucono-1,5-lactone + H+ + NADPH in the cytosol. Glucose 6-phosphate dehydrogenase (EC 1.1.1.49), encoded by WP_089408746.1 or WP_089409230.1.
- 6-phospho-D-glucono-1,5-lactone + H2O => 6-Phospho-D-gluconate + H+ in the cytosol. 6-phosphogluconolactonase (EC 3.1.1.31), encoded by WP_089409133.1 or WP_089409231.1.
- 6-Phospho-D-gluconate => 2-Dehydro-3-deoxy-D-gluconate 6-phosphate + H2O in the cytosol. 6-phosphogluconate dehydratase (EC 4.2.1.12), encoded by WP_089410406.1.
- 2-Dehydro-3-deoxy-D-gluconate 6-phosphate => Glyceraldehyde 3-phosphate + Pyruvate in the cytosol. 2-dehydro-3-deoxy-phosphogluconate aldolase (EC 4.1.2.55), encoded by WP_089407944.1.
- 6-Phospho-D-gluconate + NADP+ => CO2 + NADPH + D-Ribulose 5-phosphate in the cytosol. Phosphogluconate dehydrogenase (EC 1.1.1.44), encoded by WP_089409229.1 or WP_089409421.1 or WP_089410391.1.
- D-Ribulose 5-phosphate <=> D-Xylulose 5-phosphate in the cytosol. Ribulose 5-phosphate 3-epimerase (EC 5.1.3.1), encoded by WP_089409339.1.
- Alpha-D-Ribose 5-phosphate <=> D-Ribulose 5-phosphate in the cytosol. Ribose-5-phosphate isomerase (EC 5.3.1.6), encoded by WP_089407688.1.
- D-Glucose 6-phosphate <=> Beta D glucose 6 phosphate in the cytosol. Glucose 6 phosphate isomerase (EC 5.3.1.9), no gene assigned.
- NADP+ + Beta D glucose 6 phosphate => 6-phospho-D-glucono-1,5-lactone + H+ + NADPH in the cytosol. Beta-D-Glucose-6-phosphate NADP+ 1-oxoreductase (EC 1.1.1.49), encoded by WP_089409230.1.
- H2O + Sedoheptulose 1,7-bisphosphate => Phosphate + Sedoheptulose 7-phosphate in the cytosol. Sedoheptulose-bisphosphatase (EC 3.1.3.37), no gene assigned.

Genes: WP_089407944.1, WP_089410406.1, WP_089409230.1, WP_089408746.1, WP_089409229.1, WP_089409421.1, WP_089410391.1, WP_089409133.1, WP_089409231.1, WP_089409339.1, WP_089407688.1, WP_089406596.1, WP_089409226.1